EMBL GEMs Moraxella porci DSM 25326 CCUG 54912: Glycolysis / Gluconeogenesis
Organism: Moraxella porci DSM 25326 CCUG 54912
13 reactions and 16 genes.
The model file names no subsystems; reactions are grouped by the subsystem or pathway that their identifiers have in BiGG, VMH, KEGG or MetaCyc, so a group may be only a fragment of its pathway.

1. Enolase, EC 4.2.1.11
   D-Glycerate 2-phosphate <-> H2O + Phosphoenolpyruvate  (cytosol)
   Genes: WP_078316776.1

2. Pyruvate kinase, EC 2.7.1.40
   ADP + H+ + Phosphoenolpyruvate -> ATP + Pyruvate  (cytosol)
   Genes: WP_078317364.1

3. Pyruvate dehydrogenase, EC 2.3.1.12
   CoA + NAD+ + Pyruvate -> Acetyl-CoA + CO2 + NADH  (cytosol)
   Genes: WP_078316947.1 and WP_078316948.1 and WP_078318264.1

4. Phosphoenolpyruvate synthase, EC 2.7.9.2
   ATP + H2O + Pyruvate -> AMP + 2 H+ + Phosphoenolpyruvate + Phosphate  (cytosol)
   Genes: WP_078317015.1

5. Fructose-bisphosphate aldolase, EC 4.1.2.13
   D-Fructose 1,6-bisphosphate <-> Dihydroxyacetone phosphate + Glyceraldehyde 3-phosphate  (cytosol)
   Genes: WP_078317094.1

6. Triose-phosphate isomerase, EC 5.3.1.1
   Dihydroxyacetone phosphate <-> Glyceraldehyde 3-phosphate  (cytosol)
   Genes: WP_078317300.1

7. Glyceraldehyde-3-phosphate dehydrogenase, EC 1.2.1.59
   Glyceraldehyde 3-phosphate + NAD+ + Phosphate <-> 3-Phospho-D-glyceroyl phosphate + H+ + NADH  (cytosol)
   Genes: WP_078316850.1 or WP_078317736.1

8. Glyceraldehyde-3-phosphate dehydrogenase (NAD(P)+) (phosphorylating), EC 1.2.1.59
   3-Phospho-D-glyceroyl phosphate + H+ + NADPH -> Glyceraldehyde 3-phosphate + NADP+ + Phosphate  (cytosol)
   Genes: WP_078316850.1

9. Phosphoglycerate kinase, EC 2.7.2.3
   3-Phospho-D-glycerate + ATP <-> 3-Phospho-D-glyceroyl phosphate + ADP  (cytosol)
   Genes: WP_078317092.1

10. Fructose-bisphosphatase, EC 3.1.3.11
   D-Fructose 1,6-bisphosphate + H2O -> D-Fructose 6-phosphate + Phosphate  (cytosol)
   Genes: WP_078254406.1

11. Glucose-6-phosphate isomerase, EC 5.3.1.9
   D-Glucose 6-phosphate <-> D-Fructose 6-phosphate  (cytosol)
   Genes: WP_078317324.1

12. PEPCK re, EC 4.1.1.32
   GTP + Oxaloacetate -> CO2 + GDP + Phosphoenolpyruvate  (cytosol)
   Genes: WP_078317666.1

13. Phosphoglycerate mutase, EC 5.4.2.12
   D-Glycerate 2-phosphate <-> 3-Phospho-D-glycerate  (cytosol)
   Genes: WP_078317055.1 or WP_078317341.1

Genes: WP_078316776.1, WP_078317094.1, WP_078254406.1, WP_078316850.1, WP_078317736.1, WP_078316947.1, WP_078316948.1, WP_078318264.1, WP_078317666.1, WP_078317324.1, WP_078317092.1, WP_078317055.1, WP_078317341.1, WP_078317015.1, WP_078317364.1, WP_078317300.1